EMBL GEMs Streptomyces canus DSM 40275: Nucleotide Salvage Pathway
Organism: Streptomyces canus DSM 40275
114 reactions and 84 genes.
The model file names no subsystems; reactions are grouped by the subsystem or pathway that their identifiers have in BiGG, VMH, KEGG or MetaCyc, so a group may be only a fragment of its pathway.

- 2',3'-Cyclic UMP + H2O => 3'-UMP + H+ in the periplasm. 2',3'-cyclic-nucleotide phosphodiesterase (UMP) (periplasm) (EC 3.1.4.16), encoded by WP_062049277.1.
- 3'-UMP + H2O => Phosphate + Uridine in the periplasm. 3'-nucleotidase (UMP) (periplasm) (EC 3.1.3.6), encoded by WP_062049277.1.
- 2',3'-Cyclic CMP + H2O => 3'-cmp + H+ in the periplasm. 2',3'-cyclic-nucleotide phosphodiesterase (CMP) (periplasm) (EC 3.1.4.16), encoded by WP_062049277.1.
- 3'-cmp + H2O => Cytidine + Phosphate in the periplasm. 3'-nucleotidase (CMP) (periplasm) (EC 3.1.3.6), encoded by WP_062049277.1.
- 2',3'-Cyclic AMP + H2O => 3'-AMP + H+ in the periplasm. 2',3'-cyclic-nucleotide phosphodiesterase (AMP) (periplasm) (EC 3.1.4.16), encoded by WP_062049277.1.
- 3'-AMP + H2O => Adenosine + Phosphate in the periplasm. 3'-nucleotidase (AMP) (periplasm) (EC 3.1.3.6), encoded by WP_062049277.1.
- 2',3'-Cyclic GMP + H2O => 3'-GMP + H+ in the periplasm. 2',3'-cyclic-nucleotide phosphodiesterase (GMP) (periplasm) (EC 3.1.4.16), encoded by WP_062049277.1.
- 3'-GMP + H2O => Guanosine + Phosphate in the periplasm. 3'-nucleotidase (GMP) (periplasm) (EC 3.1.3.6), encoded by WP_062049277.1.
- AMP + ATP <=> 2 ADP in the cytosol. Adenylate kinase (EC 2.7.4.3), encoded by WP_062047688.1.
- AMP + GTP <=> ADP + GDP in the cytosol. Adentylate kinase (GTP) (EC 2.7.4.4), encoded by WP_062047688.1.
- ATP => CAMP + Diphosphate in the cytosol. Adenylate cyclase (EC 4.6.1.1), encoded by WP_062039700.1 or WP_062052149.1 or WP_079163025.1.
- CAMP + H2O => AMP + H+ in the cytosol. 3',5'-cyclic-nucleotide phosphodiesterase (EC 3.1.4.53), encoded by WP_062036351.1.
- ADPribose + H2O => AMP + 2 H+ + Alpha-D-Ribose 5-phosphate in the cytosol. ADPribose diphosphatase (EC 3.6.1.13), encoded by WP_031041445.1 or WP_037715720.1 or WP_062035941.1 or WP_062046035.1 or WP_062050662.1 or WP_062052079.1 or WP_062052093.1.
- ATP + H+ + H2O => ITP + Ammonium in the cytosol. ATP amine hydrolysis (spontaneous) (EC 3.5.4.18), spontaneous (no gene).
- AMP + ITP <=> ADP + IDP in the cytosol. Adentylate kinase (ITP), encoded by WP_062047688.1.
- H2O + ITP => H+ + IDP + Phosphate in the cytosol. Nucleoside-triphosphatase (ITP) (EC 3.6.1.5), encoded by WP_062036532.1 or WP_062046118.1.
- H2O + ITP => H+ + IMP + Diphosphate in the cytosol. Nucleoside triphosphate pyrophosphorylase (itp) (EC 3.6.1.8), encoded by WP_062044031.1 or WP_062050924.1.
- Cytosine + H+ + H2O => Ammonium + Uracil in the cytosol. Cytosine deaminase (EC 3.5.4.1), encoded by WP_057609278.1 or WP_062041663.1 or WP_062042005.1.
- Deoxyuridine + Phosphate <=> 2-Deoxy-D-ribose 1-phosphate + Uracil in the cytosol. Deoxyuridine phosphorylase (EC 2.4.2.4), encoded by WP_062042858.1.
- Deoxyadenosine + Phosphate <=> 2-Deoxy-D-ribose 1-phosphate + Adenine in the cytosol. Purine-nucleoside phosphorylase (Deoxyadenosine) (EC 2.4.2.1), encoded by OHT68_RS17850 [WP_059204730_1] or WP_062042858.1.
- Deoxyguanosine + Phosphate <=> 2-Deoxy-D-ribose 1-phosphate + Guanine in the cytosol. Purine-nucleoside phosphorylase (Deoxyguanosine) (EC 2.4.2.4), encoded by OHT68_RS17850 [WP_059204730_1] or WP_062042858.1.
- Deoxyinosine + Phosphate <=> 2-Deoxy-D-ribose 1-phosphate + Hypoxanthine in the cytosol. Purine-nucleoside phosphorylase (Deoxyinosine) (EC 2.4.2.4), encoded by OHT68_RS17850 [WP_059204730_1] or WP_062042858.1.
- Phosphate + Thymidine <=> 2-Deoxy-D-ribose 1-phosphate + Thymine in the cytosol. Thymidine phosphorylase (EC 2.4.2.4), encoded by WP_062047328.1.
- H2O + Hypoxanthine + NAD+ => H+ + NADH + Xanthine in the cytosol. Hypoxanthine dehydrogenase (EC 1.17.1.4), encoded by WP_062036025.1 or WP_062036564.1 or WP_062036569.1.
- Phosphate + Xanthosine <=> Alpha-D-Ribose 1-phosphate + Xanthine in the cytosol. Purine-nucleoside phosphorylase (Xanthosine) (EC 2.4.2.1), encoded by OHT68_RS17850 [WP_059204730_1] or WP_062042858.1.
- Adenosine + Phosphate <=> Adenine + Alpha-D-Ribose 1-phosphate in the cytosol. Purine-nucleoside phosphorylase (Adenosine) (EC 2.4.2.1), encoded by OHT68_RS17850 [WP_059204730_1] or WP_062042858.1.
- Adenine + H+ + H2O => Hypoxanthine + Ammonium in the cytosol. Adenine deaminase (EC 3.5.4.2), encoded by WP_062048740.1.
- Hypoxanthine + 5-Phospho-alpha-D-ribose 1-diphosphate => IMP + Diphosphate in the cytosol. Hypoxanthine phosphoribosyltransferase (Hypoxanthine) (EC 2.4.2.8), encoded by WP_057612418.1 or WP_062049383.1.
- Inosine + Phosphate <=> Hypoxanthine + Alpha-D-Ribose 1-phosphate in the cytosol. Purine-nucleoside phosphorylase (Inosine) (EC 2.4.2.15), encoded by OHT68_RS17850 [WP_059204730_1] or WP_062042858.1.
- Guanosine + Phosphate <=> Guanine + Alpha-D-Ribose 1-phosphate in the cytosol. Purine-nucleoside phosphorylase (Guanosine) (EC 2.4.2.15), encoded by OHT68_RS17850 [WP_059204730_1] or WP_062042858.1.
- Guanine + H+ + H2O => Ammonium + Xanthine in the cytosol. Guanine deaminase (EC 3.5.4.3), encoded by WP_062048474.1 or WP_062050192.1.
- H2O + NAD+ + Xanthine => H+ + NADH + Urate in the cytosol. Xanthine dehydrogenase (EC 1.17.1.4), encoded by WP_062036025.1 or WP_062036564.1 or WP_062036569.1 or WP_062047946.1.
- 5-Phospho-alpha-D-ribose 1-diphosphate + Xanthine => Diphosphate + Xanthosine 5'-phosphate in the cytosol. Xanthine phosphoribosyltransferase (EC 2.4.2.8), encoded by WP_062049383.1.
- H2O + Xanthosine 5'-phosphate => Phosphate + Xanthosine in the cytosol. 5'-nucleotidase (XMP) (EC 3.1.3.5), encoded by WP_062049277.1.
- Guanine + 5-Phospho-alpha-D-ribose 1-diphosphate => GMP + Diphosphate in the cytosol. Guanine phosphoribosyltransferase (EC 2.4.2.8), encoded by WP_057612418.1 or WP_062049383.1.
- ATP + GMP <=> ADP + GDP in the cytosol. Guanylate kinase (GMP:ATP) (EC 2.7.4.8), encoded by WP_057614149.1 or WP_079163036.1.
- GMP + H2O => Guanosine + Phosphate in the cytosol. 5'-nucleotidase (GMP) (EC 3.1.3.5), encoded by WP_062049277.1.
- Adenine + 5-Phospho-alpha-D-ribose 1-diphosphate => AMP + Diphosphate in the cytosol. Adenine phosphoribosyltransferase (EC 2.4.2.8), encoded by WP_062045076.1 or WP_062051585.1.
- H+ + NADH + O2 + Uracil => NAD+ + Ureidoacrylate peracid in the cytosol. Pyrimidine oxygenase, encoded by (WP_062035885.1 and WP_062037412.1) or (WP_062035885.1 and WP_062051211.1) or (WP_062037412.1 and WP_062048962.1).
- H2O + Ureidoacrylate peracid => Carbamate + H+ + Peroxyaminoacrylate in the cytosol. Peroxyureidoacrylate hydrolase (EC 3.5.1.110), encoded by WP_062051669.1.
- Carbamate + 2 H+ => CO2 + Ammonium in the cytosol. Carbamate deaminase (EC 4.2.1.104), spontaneous (no gene).
- NADH + Peroxyaminoacrylate => 3-Aminoacrylate + H2O + NAD+ in the cytosol. Peroxyaminoacrylate reductase, encoded by WP_062036859.1.
- 3-Aminoacrylate + H+ + H2O => Malonate semialdehyde + Ammonium in the cytosol. 3-aminoacrylate hydrolase (EC 3.5.1.-), encoded by WP_062038201.1 or WP_079162947.1.
- 5-Phospho-alpha-D-ribose 1-diphosphate + Uracil => Diphosphate + UMP in the cytosol. Uracil phosphoribosyltransferase (EC 2.4.2.9), encoded by upp [WP_057609479_1] or WP_057614157.1 or WP_079162866.1.
- H2O + UMP => Phosphate + Uridine in the cytosol. 5'-nucleotidase (UMP) (EC 3.1.3.5), encoded by WP_062045788.1 or WP_062049277.1 or WP_062051324.1.
- ATP + Uridine => ADP + H+ + UMP in the cytosol. Uridine kinase  ATPUridine (EC 2.7.1.48), encoded by WP_062039932.1 or WP_079162866.1.
- ATP + UMP <=> ADP + UDP in the cytosol. UMP kinase (EC 2.7.4.4), encoded by WP_057616567.1 or WP_062052066.1.
- GTP + Uridine => GDP + H+ + UMP in the cytosol. Uridine kinase (GTP:Uridine) (EC 2.7.1.48), encoded by WP_062039932.1 or WP_079162866.1.
- ATP + CMP <=> ADP + CDP in the cytosol. Cytidylate kinase (CMP) (EC 2.7.4.25), encoded by WP_062052066.1.
- ATP + CDP <=> ADP + CTP in the cytosol. Nucleoside-diphosphate kinase (ATP:CDP) (EC 2.7.4.6), encoded by ndk [WP_057615965_1].
- CTP + H2O => CDP + H+ + Phosphate in the cytosol. Nucleoside-triphosphatase (CTP) (EC 3.6.1.5), encoded by WP_062036532.1 or WP_062046118.1.
- CDP + Reduced thioredoxin => DCDP + H2O + Oxidized thioredoxin in the cytosol. Ribonucleoside-diphosphate reductase (CDP) (EC 1.17.4.1), encoded by trxA [WP_007383275_1] or WP_062035922.1 or WP_062040302.1 or (WP_062046128.1 and WP_062046129.1).
- ATP + DCMP <=> ADP + DCDP in the cytosol. Cytidylate kinase (dCMP) (EC 2.7.4.25), encoded by WP_062052066.1.
- ATP + DCDP <=> ADP + DCTP in the cytosol. Nucleoside-diphosphate kinase (ATP:dCDP) (EC 2.7.4.6), encoded by ndk [WP_057615965_1].
- DCTP + H+ + H2O => DUTP + Ammonium in the cytosol. DCTP deaminase (EC 3.5.4.13), encoded by dcd [WP_037735257_1].
- DUTP + H2O => DUMP + H+ + Diphosphate in the cytosol. DUTP diphosphatase (EC 3.6.1.23), encoded by WP_062036004.1.
- DUMP + H2O => Deoxyuridine + Phosphate in the cytosol. 5'-nucleotidase (dUMP) (EC 3.1.3.89), encoded by WP_062045788.1 or WP_062049277.1 or WP_062051324.1.
- ATP + Deoxyuridine => ADP + DUMP + H+ in the cytosol. Deoxyuridine kinase (ATP:Deoxyuridine) (EC 2.7.1.21), encoded by WP_062035987.1.
- ATP + DUDP <=> ADP + DUTP in the cytosol. Nucleoside-diphosphate kinase (ATP:dUDP) (EC 2.7.4.6), encoded by ndk [WP_057615965_1].
- DCTP + H2O => DCMP + H+ + Diphosphate in the cytosol. Nucleoside triphosphate pyrophosphorylase (dctp) (EC 3.6.1.65), encoded by WP_062043801.1 or WP_062044031.1 or WP_062051813.1.
- DCMP + H2O => Deoxycytidine + Phosphate in the cytosol. 5'-nucleotidase (dCMP) (EC 3.1.3.89), encoded by WP_062049277.1.
- Deoxycytidine + H+ + H2O => Deoxyuridine + Ammonium in the cytosol. Deoxycytidine deaminase (EC 3.5.4.5), encoded by WP_062050694.1.
- CTP + H2O => CMP + H+ + Diphosphate in the cytosol. Nucleoside triphosphate pyrophosphorylase (ctp) (EC 3.6.1.8), encoded by WP_062043801.1 or WP_062044031.1 or WP_062051813.1.
- 2 GTP => 2 Diphosphate + Cyclic diguanosine monophosphate in the cytosol. Diguanylate cyclase, encoded by OHT68_RS25495 [WP_057608683_1] or OHT68_RS05855 [WP_059204296_1] or WP_062040204.1 or WP_062044726.1 or WP_062049069.1 or WP_062049673.1 or WP_062052146.1.
- GTP + 2 H2O => GMP + 2 H+ + 2 Phosphate in the cytosol. GTP diphosphohydrolase (EC 3.6.1.5), encoded by WP_062045074.1.
- GTP + H+ + H2O => Ammonium + XTP in the cytosol. GTP amine hydrolysis (spontaneous), spontaneous (no gene).
- H2O + XTP => H+ + Diphosphate + Xanthosine 5'-phosphate in the cytosol. Nucleoside triphosphate pyrophosphorylase (xtp) (EC 3.6.1.66), encoded by WP_062050924.1.
- GTP => 3',5'-Cyclic GMP + Diphosphate in the cytosol. Guanylate cyclase (EC 4.6.1.2), encoded by WP_079163025.1.
- 3',5'-Cyclic GMP + H2O => GMP + H+ in the cytosol. 3',5'-cyclic-nucleotide phosphodiesterase (EC 3.1.4.35), encoded by WP_062036351.1.
- H2O + 5-Phosphoguanylyl(3->5)guanosine => 2 GMP + H+ in the cytosol. Linear diguanylate phosphodiesterase, no gene assigned.
- ATP + GDP <=> ADP + GTP in the cytosol. Nucleoside-diphosphate kinase (ATP:GDP) (EC 2.7.4.6), encoded by ndk [WP_057615965_1].
- ATP + UDP <=> ADP + UTP in the cytosol. Nucleoside-diphosphate kinase (ATP:UDP) (EC 2.7.4.6), encoded by ndk [WP_057615965_1].
- H2O + UTP => H+ + Diphosphate + UMP in the cytosol. Nucleoside triphosphate pyrophosphorylase (utp) (EC 3.6.1.8), encoded by WP_062044031.1.
- ATP + H+ + Nicotinate D-ribonucleotide <=> Deamino-NAD+ + Diphosphate in the cytosol. Nicotinate-nucleotide adenylyltransferase (EC 2.7.7.18), encoded by WP_057615891.1.
- H2O + Xanthosine 5'-phosphate => Phosphate + Xanthosine in the periplasm. 5'-nucleotidase (XMP) (EC 3.1.3.5), encoded by WP_062051907.1.
- H2O + IMP => Inosine + Phosphate in the periplasm. 5'-nucleotidase (IMP) (EC 3.1.3.5), encoded by WP_062051907.1.
- H2O + UMP => Phosphate + Uridine in the periplasm. 5'-nucleotidase (UMP) (EC 3.1.3.5), encoded by WP_062051907.1.
- DCMP + H2O => Deoxycytidine + Phosphate in the periplasm. 5'-nucleotidase (dCMP) (EC 3.1.3.89), encoded by WP_062051907.1.
- CMP + H2O => Cytidine + Phosphate in the cytosol. 5'-nucleotidase (CMP) (EC 3.1.3.91), encoded by WP_062049277.1.
- Cytidine + H+ + H2O => Ammonium + Uridine in the cytosol. Cytidine deaminase (EC 3.5.4.5), encoded by WP_062050694.1 or WP_079163041.1.
- ATP + Cytidine => ADP + CMP + H+ in the cytosol. ATP:cytidine 5'-phosphotransferase (EC 2.7.1.48), encoded by WP_062039932.1 or WP_079162866.1.
- Cytidine + GTP => CMP + GDP + H+ in the cytosol. Cytidine kinase (GTP) (EC 2.7.1.48), encoded by WP_062039932.1 or WP_079162866.1.
- CMP + H2O => Cytidine + Phosphate in the periplasm. 5'-nucleotidase (CMP) (EC 3.1.3.91), encoded by WP_062051907.1.
- DTMP + H2O => Phosphate + Thymidine in the periplasm. 5'-nucleotidase (dTMP) (EC 3.1.3.89), encoded by WP_062051907.1.
- DAMP + H2O => Deoxyadenosine + Phosphate in the periplasm. 5'-nucleotidase (dAMP) (EC 3.1.3.89), encoded by WP_062051907.1.
- AMP + H2O => Adenosine + Phosphate in the cytosol. 5'-nucleotidase (AMP) (EC 3.1.3.5), encoded by WP_062049277.1.
- Adenosine + H+ + H2O => Inosine + Ammonium in the cytosol. Adenosine deaminase (EC 3.5.4.4), encoded by WP_062043254.1 or WP_062045916.1 or WP_062047710.1 or WP_062052186.1.
- Adenosine + ATP => ADP + AMP + H+ in the cytosol. Adenosine kinase (EC 2.7.1.74), encoded by WP_062037755.1 or WP_062047688.1.
- AMP + H2O => Adenosine + Phosphate in the periplasm. 5'-nucleotidase (AMP) (EC 3.1.3.5), encoded by WP_062051907.1.
- DGMP + H2O => Deoxyguanosine + Phosphate in the periplasm. 5'-nucleotidase (dGMP) (EC 3.1.3.89), encoded by WP_062051907.1.
- GMP + H2O => Guanosine + Phosphate in the periplasm. 5'-nucleotidase (GMP) (EC 3.1.3.5), encoded by WP_062051907.1.
- GTP + H2O => GDP + H+ + Phosphate in the cytosol. Nucleoside-triphosphatase (GTP) (EC 3.6.5.6), encoded by WP_062036532.1 or WP_062046118.1.
- GTP + H2O => GMP + H+ + Diphosphate in the cytosol. Nucleoside triphosphate pyrophosphorylase (gtp) (EC 3.6.1.8), encoded by WP_062043801.1 or WP_062044031.1 or WP_062049403.1.
- ATP + H2O => AMP + H+ + Diphosphate in the cytosol. Nucleoside triphosphate pyrophosphorylase (atp) (EC 3.6.1.8), encoded by WP_062044031.1.
- GTP + H2O => Guanosine + Inorganic triphosphate in the cytosol. Nucleoside triphosphate tripolyhydrolase, encoded by WP_062042998.1.
- ADP + Reduced thioredoxin => DADP + H2O + Oxidized thioredoxin in the cytosol. Ribonucleoside-diphosphate reductase (ADP) (EC 1.17.4.1), encoded by trxA [WP_007383275_1] or WP_062035922.1 or WP_062040302.1 or (WP_062046128.1 and WP_062046129.1).
- ATP + DAMP <=> ADP + DADP in the cytosol. Deoxyadenylate kinase (EC 2.7.4.3), encoded by WP_062041066.1 or WP_062047688.1.
- ATP + DADP <=> ADP + DATP in the cytosol. Nucleoside-diphosphate kinase (ATP:dADP) (EC 2.7.4.6), encoded by ndk [WP_057615965_1].
- DATP + H2O => DAMP + H+ + Diphosphate in the cytosol. Nucleoside triphosphate pyrophosphorylase (datp) (EC 3.6.1.19), encoded by WP_062043801.1 or WP_062044031.1.
- DAMP + H2O => Deoxyadenosine + Phosphate in the cytosol. 5'-nucleotidase (dAMP) (EC 3.1.3.89), encoded by WP_062049277.1.
- Deoxyadenosine + H+ + H2O => Deoxyinosine + Ammonium in the cytosol. Deoxyadenosine deaminase (EC 3.5.4.4), encoded by WP_062043254.1 or WP_062045916.1 or WP_062047710.1.
- GDP + Reduced thioredoxin => DGDP + H2O + Oxidized thioredoxin in the cytosol. Ribonucleoside-diphosphate reductase (GDP) (EC 1.17.4.1), encoded by trxA [WP_007383275_1] or WP_062035922.1 or WP_062040302.1 or (WP_062046128.1 and WP_062046129.1).
- ATP + DGMP <=> ADP + DGDP in the cytosol. Deoxyguanylate kinase (dGMP:ATP) (EC 2.7.4.8), encoded by WP_057614149.1 or WP_079163036.1.
- ATP + DGDP <=> ADP + DGTP in the cytosol. Nucleoside-diphosphate kinase (ATP:dGDP) (EC 2.7.4.6), encoded by ndk [WP_057615965_1].
- DGTP + H2O => DGMP + H+ + Diphosphate in the cytosol. Nucleoside triphosphate pyrophosphorylase (dgtp) (EC 3.6.1.19), encoded by WP_062043801.1 or WP_062044031.1 or WP_062049403.1.
- DGMP + H2O => Deoxyguanosine + Phosphate in the cytosol. 5'-nucleotidase (dGMP) (EC 3.1.3.89), encoded by WP_062049277.1.
- DGTP + H2O => Deoxyguanosine + Inorganic triphosphate in the cytosol. Nucleoside triphosphate tripolyhydrolase (EC 3.1.5.1), encoded by WP_062042998.1.
- Reduced thioredoxin + UDP => DUDP + H2O + Oxidized thioredoxin in the cytosol. Ribonucleoside-diphosphate reductase (UDP) (EC 1.17.4.1), encoded by trxA [WP_007383275_1] or WP_062035922.1 or WP_062040302.1 or (WP_062046128.1 and WP_062046129.1).
- GTP + Flavodoxin (reduced) - obsolete => DGTP + H2O + Flavodoxin (oxidized) - obsolete in the cytosol. Ribonucleoside-triphosphate reductase (GTP) (flavodoxin), no gene assigned.
- ATP + DTMP <=> ADP + DTDP in the cytosol. DTMP kinase (EC 2.7.4.9), encoded by WP_062049138.1.
- ATP + DTDP <=> ADP + DTTP in the cytosol. Nucleoside-diphosphate kinase (ATP:dTDP) (EC 2.7.4.6), encoded by ndk [WP_057615965_1].
- DTTP + H2O => DTMP + H+ + Diphosphate in the cytosol. Nucleoside triphosphate pyrophosphorylase (dttp) (EC 3.6.1.19), encoded by WP_062044031.1.
- DTMP + H2O => Phosphate + Thymidine in the cytosol. 5'-nucleotidase (dTMP) (EC 3.1.3.89), encoded by WP_062045788.1 or WP_062049277.1 or WP_062051324.1.
- ATP + Thymidine => ADP + DTMP + H+ in the cytosol. Thymidine kinase (ATP:thymidine) (EC 2.7.1.21), encoded by WP_062035987.1.

Genes: WP_062049277.1, WP_062038201.1, WP_079162947.1, WP_062043254.1, WP_062045916.1, WP_062047710.1, WP_062052186.1, WP_062048740.1, WP_062047688.1, WP_062039700.1, WP_062052149.1, WP_079163025.1, WP_062037755.1, WP_031041445.1, WP_037715720.1, WP_062035941.1, WP_062046035.1, WP_062050662.1, WP_062052079.1, WP_062052093.1, WP_062045076.1, WP_062051585.1, WP_057609278.1, WP_062041663.1, WP_062042005.1, WP_062050694.1, WP_079163041.1, WP_062039932.1, WP_079162866.1, WP_062052066.1, WP_062041066.1, dcd, WP_057614149.1, WP_079163036.1, OHT68_RS25495, OHT68_RS05855, WP_062040204.1, WP_062044726.1, WP_062049069.1, WP_062049673.1, WP_062052146.1, WP_062049138.1, WP_062035987.1, WP_062042858.1, WP_062036004.1, WP_062045074.1, WP_062048474.1, WP_062050192.1, WP_057612418.1, WP_062049383.1, WP_062036025.1, WP_062036564.1, WP_062036569.1, ndk, WP_057615891.1, WP_062045788.1, WP_062051324.1, WP_062051907.1, WP_062036532.1, WP_062046118.1, WP_062043801.1, WP_062044031.1, WP_062049403.1, WP_062050924.1, WP_062051813.1, WP_062042998.1, WP_062036351.1, WP_062036859.1, OHT68_RS17850, WP_062035885.1, WP_062037412.1, WP_062051211.1, WP_062048962.1, trxA, WP_062035922.1, WP_062040302.1, WP_062046128.1, WP_062046129.1, WP_062047328.1, WP_057616567.1, upp, WP_057614157.1, WP_062051669.1, WP_062047946.1